EMBL GEMs Granulicella mallensis MP5ACTX8: Reactions with no subsystem
Organism: Granulicella mallensis MP5ACTX8
16 reactions and 15 genes.

1. Alcohol dehydrogenase (ethanol, NADP), EC 1.1.1.71
   Acetaldehyde + H+ + Nicotinamide adenine dinucleotide phosphate - reduced -> Ethanol + Nicotinamide adenine dinucleotide phosphate  (cytosol)
   Genes: WP_014263599.1

2. Arsenate reductase (thioredoxin), EC 1.20.4.4
   Arsenate + Reduced thioredoxin -> Arsenite + H2O + Oxidized thioredoxin  (cytosol)
   Genes: WP_014267898.1

3. CYSS2, EC 2.5.1.47
   O-Acetyl-L-serine + Thiosulfate -> Acetate + S-Sulfo-L-cysteine  (cytosol)
   Genes: WP_014263962.1

4. SCYSSL
   2 Reduced glutathione + S-Sulfo-L-cysteine <-> L-Cysteine + Oxidized glutathione + H+ + Sulfite  (cytosol)

5. Biomass reaction
   0.000215957 10-Formyltetrahydrofolate + 0.497466 L-Alanine + 0.000215957 S-Adenosyl-L-methionine + 0.286451 L-Arginine + 0.233442 L-Asparagine + 0.233442 L-Aspartate + 52.4155 ATP + 0.00504062 Calcium + 0.00504062 Chloride + 0.000557809 Coenzyme A + 9.68419e-05 Co2+ + 0.129292 CTP + 0.000686609 Cu2+ + 0.0886878 L-Cysteine + 0.0253397 DATP + 0.0261638 DCTP + 0.0261638 DGTP + 0.0253397 DTTP + 0.000215957 Flavin adenine dinucleotide oxidized + 0.00650293 Fe2+ + 0.00756142 Fe3+ + 0.254849 L-Glutamine + 0.254849 L-Glutamate + 0.59329 Glycine + 0.208303 GTP + 47.0666 H2O + 0.0917461 L-Histidine + 0.281354 L-Isoleucine + 0.189029 Potassium + 0.436303 L-Leucine + 0.332324 L-Lysine + 0.148832 L-Methionine + 0.00840103 Magnesium + 0.000215957 5,10-Methylenetetrahydrofolate + 0.000669178 Mn2+ + 9.68419e-05 Menaquinol 8 + 0.00177318 Nicotinamide adenine dinucleotide + 0.000432883 Nicotinamide adenine dinucleotide phosphate + 0.179414 L-Phenylalanine + 0.214074 L-Proline + 0.000215957 Pyridoxal 5'-phosphate + 0.000215957 Riboflavin + 0.208977 L-Serine + 0.004201 Sulfate + 0.000215957 5,6,7,8-Tetrahydrofolate + 0.000215957 Thiamine diphosphate + 0.245675 L-Threonine + 0.0550478 L-Tryptophan + 0.133541 L-Tyrosine + 0.0968419 Undecaprenyl-diphospho-N-acetylmuramoyl-(N-acetylglucosamine)-L-ala-D-glu-meso-2,6-diaminopimeloyl-D-ala-D-ala + 0.139553 UTP + 0.409798 L-Valine + 0.000330231 Zinc -> 52.2462 ADP + 52.2462 H+ + 52.242 Phosphate + 0.749462 Diphosphate  (cytosol)

6. Cystathionine b synthase
   L-Homocysteine + L-Serine -> H2O + L Cystathionine  (cytosol)
   Genes: WP_014264630.1

7. Cystathionine g lyase
   H2O + L Cystathionine -> 2-Oxobutanoate + L-Cysteine + Ammonium  (cytosol)
   Genes: WP_014265305.1

8. Flavodoxin reductase (NADPH), EC 1.19.1.1, 1.19.1.
   H+ + Nicotinamide adenine dinucleotide phosphate - reduced + Flavodoxin (oxidized) - obsolete -> Nicotinamide adenine dinucleotide phosphate + Flavodoxin (reduced) - obsolete  (cytosol)
   Genes: WP_014264531.1 and WP_014265386.1

9. Glutaredoxin reductase, EC 1.8.4.2
   Glutaredoxin (oxidized) + 2 Reduced glutathione -> Glutaredoxin (reduced) + Oxidized glutathione  (cytosol)
   Genes: WP_044176271.1

10. Glutathione peroxidase
   Oxidized glutathione + 2 H2O <-> 2 Reduced glutathione + Hydrogen peroxide  (extracellular space)
   Genes: WP_014266038.1

11. 3 hydroxyacyl CoA dehydrogenase  acetoacetyl CoA
   Acetoacetyl-CoA + H+ + Nicotinamide adenine dinucleotide - reduced <-> Nicotinamide adenine dinucleotide + S 3 Hydroxybutyryl CoA  (cytosol)
   Genes: WP_014265269.1

12. 3 hydroxyacyl CoA dehydratase  3 hydroxybutanoyl CoA
   S 3 Hydroxybutyryl CoA <-> Crotonoyl-CoA + H2O  (cytosol)

13. IMP cyclohydrolase, EC 3.5.4.10
   5-Formamido-1-(5-phospho-D-ribosyl)imidazole-4-carboxamide -> H2O + IMP  (cytosol)
   Genes: WP_014265361.1

14. Acetohydroxy acid isomeroreductase, EC 1.1.1.86
   (S)-2-Acetolactate + H+ + Nicotinamide adenine dinucleotide phosphate - reduced -> (R)-2,3-Dihydroxy-3-methylbutanoate + Nicotinamide adenine dinucleotide phosphate  (cytosol)
   Genes: WP_014264452.1

15. Phosphoglycerate kinase
   3-Phospho-D-glyceroyl phosphate + ADP <-> 3-Phospho-D-glycerate + ATP  (cytosol)
   Genes: WP_014264765.1

16. Phosphoglycerate mutase, EC 5.4.2.12
   3-Phospho-D-glycerate <-> D-Glycerate 2-phosphate  (cytosol)
   Genes: WP_014264638.1 or WP_014266272.1